A KEGG organism pathway
Organism: Candidatus Shikimatogenerans bostrichidophilus (Prokaryotes > Bacteria > Bacteroidota > Shikimatogenerans)
The steps and any description are KEGG's general ones. This genome's genes are matched to them by orthology.
Only part of this genome's gene assignments is listed here.

Reactions:
- L-Cysteine => L-Cysteinyl-tRNA(Cys). ATP + L-Cysteine + tRNA(Cys) <=> AMP + Diphosphate + L-Cysteinyl-tRNA(Cys) (R03650, EC 6.1.1.16). Catalysed by cysteinyl-tRNA synthetase: cysS (NHG07_00865).
- L-Methionyl-tRNA + 10-Formyltetrahydrofolate <=> Tetrahydrofolate + N-Formylmethionyl-tRNA (R03940, EC 2.1.2.9). Catalysed by methionyl-tRNA formyltransferase: NHG07_00900.
- L-Phenylalanine => L-Phenylalanyl-tRNA(Phe). ATP + L-Phenylalanine + tRNA(Phe) <=> AMP + Diphosphate + L-Phenylalanyl-tRNA(Phe) (R03660, EC 6.1.1.20). Catalysed by phenylalanyl-tRNA synthetase alpha chain: pheS (NHG07_00375).
- L-Proline => L-Prolyl-tRNA(Pro). ATP + L-Proline + tRNA(Pro) <=> AMP + Diphosphate + L-Prolyl-tRNA(Pro) (R03661, EC 6.1.1.15). Catalysed by prolyl-tRNA synthetase: proS (NHG07_00870).
- L-Threonine => L-Threonyl-tRNA(Thr). ATP + L-Threonine + tRNA(Thr) <=> AMP + Diphosphate + L-Threonyl-tRNA(Thr) (R03663, EC 6.1.1.3). Catalysed by threonyl-tRNA synthetase: thrS (NHG07_00920).
- L-Valine => L-Valyl-tRNA(Val). ATP + L-Valine + tRNA(Val) <=> AMP + Diphosphate + L-Valyl-tRNA(Val) (R03665, EC 6.1.1.9). Catalysed by valyl-tRNA synthetase: NHG07_00300.
- L-Glutamate => L-Glutamyl-tRNA(Glu). tRNA(Glu) + L-Glutamate + ATP <=> L-Glutamyl-tRNA(Glu) + Diphosphate + AMP (R05578, EC 6.1.1.17). Catalysed by glutamyl-tRNA synthetase: gltX (NHG07_00570).

Other genes on the map:
- NHG07_00050: tRNA-Tyr [K14236]

This pathway is Aminoacyl-tRNA biosynthesis - Candidatus Shikimatogenerans bostrichidophilus.
KEGG pathway sbos00970
Class: Genetic Information Processing > Translation
